A KEGG organism pathway
Organism: Brettanomyces bruxellensis (Eukaryotes > Fungi > Ascomycetes > Pichiomycetes)
The steps and any description are KEGG's general ones. This genome's genes are matched to them by orthology.

[Reaction sequence 1]
1) beta-D-Glucose 6-phosphate => D-Glucono-1,5-lactone 6-phosphate. beta-D-Glucose 6-phosphate + NADP+ <=> D-Glucono-1,5-lactone 6-phosphate + NADPH + H+ (R02736, EC 1.1.1.363, 1.1.1.49). Catalysed by glucose-6-phosphate 1-dehydrogenase: BRETT_004405. Alternatively: beta-D-Glucose 6-phosphate + NAD+ <=> D-Glucono-1,5-lactone 6-phosphate + NADH + H+ (R10907, EC 1.1.1.363). Catalysed by glucose-6-phosphate 1-dehydrogenase: BRETT_004405.
2) D-Glucono-1,5-lactone 6-phosphate => 6-Phospho-D-gluconate. D-Glucono-1,5-lactone 6-phosphate + H2O <=> 6-Phospho-D-gluconate (R02035, EC 3.1.1.31). Catalysed by 6-phosphogluconolactonase: BRETT_001813, BRETT_002357.
3) 6-Phospho-D-gluconate => D-Ribulose 5-phosphate. 6-Phospho-D-gluconate + NADP+ <=> D-Ribulose 5-phosphate + CO2 + NADPH + H+ (R01528, EC 1.1.1.44). Catalysed by 6-phosphogluconate dehydrogenase: GND1 (BRETT_000438). Alternatively: 6-Phospho-D-gluconate + NAD+ <=> D-Ribulose 5-phosphate + CO2 + NADH + H+ (R10221, EC 1.1.1.343). Catalysed by 6-phosphogluconate dehydrogenase: GND1.
4) D-Ribulose 5-phosphate <=> D-Xylulose 5-phosphate (R01529, EC 5.1.3.1). Catalysed by ribulose-phosphate 3-epimerase: RPE1 (BRETT_002036).
5) From the product of step 3: D-Ribulose 5-phosphate <=> D-Ribose 5-phosphate. D-Ribose 5-phosphate <=> D-Ribulose 5-phosphate (R01056, EC 5.3.1.6). Catalysed by ribose 5-phosphate isomerase A: BRETT_003740.
6) D-Ribose 5-phosphate + D-Xylulose 5-phosphate <=> Sedoheptulose 7-phosphate + D-Glyceraldehyde 3-phosphate. Sedoheptulose 7-phosphate + D-Glyceraldehyde 3-phosphate <=> D-Ribose 5-phosphate + D-Xylulose 5-phosphate (R01641, EC 2.2.1.1). Catalysed by transketolase: TKL1 (BRETT_001308).
7) Sedoheptulose 7-phosphate + D-Glyceraldehyde 3-phosphate <=> D-Erythrose 4-phosphate + D-Fructose 6-phosphate (R08575, EC 2.2.1.2). Catalysed by transaldolase: TAL1 (BRETT_003353).
8) D-Erythrose 4-phosphate + D-Xylulose 5-phosphate <=> D-Fructose 6-phosphate + D-Glyceraldehyde 3-phosphate. D-Fructose 6-phosphate + D-Glyceraldehyde 3-phosphate <=> D-Erythrose 4-phosphate + D-Xylulose 5-phosphate (R01067, EC 2.2.1.1). Catalysed by transketolase: TKL1.
9) D-Fructose 6-phosphate <=> alpha-D-Glucose 6-phosphate. alpha-D-Glucose 6-phosphate <=> D-Fructose 6-phosphate (R13199, EC 5.3.1.9). Catalysed by glucose-6-phosphate isomerase: PGI1 (BRETT_000367).
10) alpha-D-Glucose 6-phosphate <=> beta-D-Glucose 6-phosphate (R02739, EC 5.3.1.9). Catalysed by glucose-6-phosphate isomerase: PGI1.

[Reaction sequence 2 (genes listed for only part of it)]
1) D-Ribulose 5-phosphate + Formaldehyde <=> D-arabino-Hex-3-ulose 6-phosphate. Reaction R05338. No gene is listed for this step.
2) D-arabino-Hex-3-ulose 6-phosphate <=> D-Fructose 6-phosphate. Reaction R05339. No gene is listed for this step.
3) D-Fructose 6-phosphate => D-Fructose 1,6-bisphosphate. ATP + D-Fructose 6-phosphate <=> ADP + D-Fructose 1,6-bisphosphate (R00756, EC 2.7.1.11). Catalysed by 6-phosphofructokinase 1: BRETT_002021, PFK2 (BRETT_003956).
4) D-Fructose 1,6-bisphosphate <=> D-Glyceraldehyde 3-phosphate. D-Fructose 1,6-bisphosphate <=> Glycerone phosphate + D-Glyceraldehyde 3-phosphate (R01068, EC 4.1.2.13). Catalysed by fructose-bisphosphate aldolase, class II: FBA1 (BRETT_005135).

[Further reactions]
D-Ribose 5-phosphate <=> 5-Phospho-alpha-D-ribose 1-diphosphate. ATP + D-Ribose 5-phosphate <=> AMP + 5-Phospho-alpha-D-ribose 1-diphosphate (R01049, EC 2.7.6.1). Catalysed by ribose-phosphate pyrophosphokinase: PRS1_1 (BRETT_002410), PRS1_2 (BRETT_004351), PRS2 (BRETT_004399), BRETT_004882.
D-Fructose 1,6-bisphosphate => D-Fructose 6-phosphate. D-Fructose 1,6-bisphosphate + H2O <=> D-Fructose 6-phosphate + Orthophosphate (R00762, EC 3.1.3.11). Catalysed by fructose-1,6-bisphosphatase I: FBP1 (BRETT_003590).
alpha-D-Glucose 6-phosphate <=> beta-D-Fructose 6-phosphate (R02740, EC 5.3.1.9). Catalysed by glucose-6-phosphate isomerase: PGI1.
D-Gluconic acid => 6-Phospho-D-gluconate. ATP + D-Gluconic acid <=> ADP + 6-Phospho-D-gluconate (R01737, EC 2.7.1.12). Catalysed by gluconokinase: BRETT_000313.
D-Ribose <=> D-Ribose 5-phosphate. ATP + D-Ribose <=> ADP + D-Ribose 5-phosphate (R01051, EC 2.7.1.15). Catalysed by ribokinase: BRETT_001310.
alpha-D-Ribose 1-phosphate <=> D-Ribose 5-phosphate (R01057, EC 5.4.2.2). Catalysed by phosphoglucomutase: BRETT_001283, PGM2 (BRETT_003117).
Deoxyribose <=> 2-Deoxy-D-ribose 5-phosphate. 2-Deoxy-D-ribose 5-phosphate + ADP <=> Deoxyribose + ATP (R02750, EC 2.7.1.15). Catalysed by ribokinase: BRETT_001310.

The pathway described above: Pentose phosphate pathway - Brettanomyces bruxellensis
KEGG pathway bbrx00030
Class: Metabolism > Carbohydrate metabolism

[Modules complete in this genome]
Pentose phosphate pathway (Pentose phosphate cycle) (M00004)
PRPP biosynthesis, ribose-5P => PRPP (M00005)
Pentose phosphate pathway, oxidative phase, glucose-6P => ribulose-5P (M00006)
Pentose phosphate pathway, non-oxidative phase, fructose-6P => ribose-5P (M00007)
